MapMan bin: Protein biosynthesis > ribosome biogenesis > large ribosomal subunit (LSU) > LSU processome > pre-60S ribosomal subunit nuclear assembly > ARPF2-ARRS1 assembly complex > component ARPF2
Species: Lupinus albus
Database: MapMan bin assignment (PLAZA 5.0)
Identifier: 17.1.2.2.1.11.1
Parent bin: Protein biosynthesis > ribosome biogenesis > large ribosomal subunit (LSU) > LSU processome > pre-60S ribosomal subunit nuclear assembly > ARPF2-ARRS1 assembly complex

Genes assigned to this bin (3):
- Lalb_Chr02g0155161
- Lalb_Chr02g0155171
- Lalb_Chr06g0173361
